Organism: Bartonella tamiae Th239. Proteins placed by automatic annotation (unreviewed entries).

Sub-pathway: L-homocysteine from O-succinyl-L-homoserine
Step 1 of 1. Genes: metZ (ME5_00643, J1K146)
  O-succinyl-L-homoserine + hydrogen sulfide = L-homocysteine + succinate [RHEA:27826]

Sub-pathway: L-homoserine from L-aspartate
Step 1 of 3: aspartate kinase (EC 2.7.2.4). Genes: ME5_00860 (J0R499)
  L-aspartate + ATP = 4-phospho-L-aspartate + ADP [RHEA:23776]
Step 2 of 3: aspartate-semialdehyde dehydrogenase (EC 1.2.1.11). Genes: asd (ME5_01906, J1JXJ9)
  L-aspartate 4-semialdehyde + phosphate + NADP(+) = 4-phospho-L-aspartate + NADPH + H(+) [RHEA:24284]

Sub-pathway: L-methionine from L-homocysteine (MetH route)
Step 1 of 1: methionine synthase (EC 2.1.1.13). Genes: ME5_00791 (J1K055)
  (6S)-5-methyl-5,6,7,8-tetrahydrofolate + L-homocysteine = (6S)-5,6,7,8-tetrahydrofolate + L-methionine [RHEA:11172]

Sub-pathway: O-acetyl-L-homoserine from L-homoserine
Step 1 of 1: homoserine O-acetyltransferase (EC 2.3.1.31). Genes: metXA (ME5_00277, J1K280)
  L-homoserine + acetyl-CoA = O-acetyl-L-homoserine + CoA [RHEA:13701]

Not placed at a step:
Other members. Genes: ME5_01428 (J1JV75)

Pathway: L-methionine biosynthesis via de novo pathway (amino-acid biosynthesis) in Bartonella tamiae Th239.
